(R)-pantothenate biosynthesis in Vibrio rumoiensis 1S-45

Class: Cofactor biosynthesis. Proteins placed by automatic annotation (unreviewed entries).

Sub-pathway: (R)-pantoate from 3-methyl-2-oxobutanoate
Step 1 of 2: 3-methyl-2-oxobutanoate hydroxymethyltransferase (EC 2.1.2.11). Genes: panB (A1QC_10120, A0A1E5E191)
  (6R)-5,10-methylene-5,6,7,8-tetrahydrofolate + 3-methyl-2-oxobutanoate + H2O = 2-dehydropantoate + (6S)-5,6,7,8-tetrahydrofolate [RHEA:11824]
Step 2 of 2: 2-dehydropantoate 2-reductase (EC 1.1.1.169). Genes: A1QC_07050 (A0A1E5E3D1)
  (R)-pantoate + NADP(+) = 2-dehydropantoate + NADPH + H(+) [RHEA:16233]

Sub-pathway: (R)-pantothenate from (R)-pantoate and beta-alanine
Step 1 of 1: pantoate--beta-alanine ligase (AMP-forming) (EC 6.3.2.1). Genes: panC (A1QC_10125, A0A1E5E1A8)
  (R)-pantoate + beta-alanine + ATP = (R)-pantothenate + AMP + diphosphate + H(+) [RHEA:10912]
